# Other glycan degradation - Nematolebias whitei (Rio pearlfish)
KEGG pathway nwh00511
Organism: Nematolebias whitei (Rio pearlfish) (Eukaryotes > Animals > Fishes > other Teleostei)
Genes are placed on KEGG's reference pathway by orthology. The organism may not use every step.
Class: Metabolism > Glycan biosynthesis and metabolism

Genes
- neu1 (119425250): sialidase-1 [K01186; EC 3.2.1.18]
- man2c1 (119416300): alpha-mannosidase 2C1 [K01191; EC 3.2.1.24]
- manba (119427652): beta-mannosidase [K01192; EC 3.2.1.25]
- gba1 (119410017): lysosomal acid glucosylceramidase [K01201; EC 3.2.1.45]
- 119425240: tissue alpha-L-fucosidase [K01206; EC 3.2.1.51]
- fuca2 (119427904): plasma alpha-L-fucosidase [K01206; EC 3.2.1.51]
- engase (119422044): cytosolic endo-beta-N-acetylglucosaminidase [K01227; EC 3.2.1.96]
- aga (119408745): N(4)-(beta-N-acetylglucosaminyl)-L-asparaginase [K01444; EC 3.5.1.26]
- 119407489: beta-galactosidase [K12309; EC 3.2.1.23]
- man2b1 (119422414): lysosomal alpha-mannosidase [K12311; EC 3.2.1.24]
- man2b2 (119416432): epididymis-specific alpha-mannosidase [K12312; EC 3.2.1.24]
- neu4 (119411269): sialidase-4 [K12357; EC 3.2.1.18]
- 119420312: sialidase-3-like [K12357; EC 3.2.1.18]
- 119424333: sialidase-3-like [K12357; EC 3.2.1.18]
- hexa (119415763): beta-hexosaminidase subunit alpha [K12373; EC 3.2.1.52]
- 119424982: beta-hexosaminidase subunit beta [K12373; EC 3.2.1.52]
- hexd (119423324): hexosaminidase D [K14459; EC 3.2.1.52]
- gba2 (119414196): non-lysosomal glucosylceramidase [K17108; EC 3.2.1.45]
